Phosphatidylethanolamine biosynthesis in Novosphingobium piscinae

Class: Phospholipid metabolism. Proteins placed by automatic annotation (unreviewed entries).

Sub-pathway: phosphatidylethanolamine from CDP-diacylglycerol
Step 2 of 2: phosphatidylserine decarboxylase (EC 4.1.1.65). Genes: psd (H7F53_05500, A0A7X1KPL8)
  a 1,2-diacyl-sn-glycero-3-phospho-L-serine + H(+) = a 1,2-diacyl-sn-glycero-3-phosphoethanolamine + CO2 [RHEA:20828]
